AMP biosynthesis via de novo pathway in Apostasia shenzhenica

Class: Purine metabolism. Proteins placed by automatic annotation (unreviewed entries).

Sub-pathway: AMP from IMP
Step 1 of 2: adenylosuccinate synthase (EC 6.3.4.4). Genes: PURA (AXF42_Ash004391, A0A2I0A2T8)
  IMP + L-aspartate + GTP = N(6)-(1,2-dicarboxyethyl)-AMP + GDP + phosphate + 2 H(+) [RHEA:15753]
